Organism: Magnolia biondii
Source: MapMan bin assignment (PLAZA 5.0)

Scaffold component GANP/SAC3 (3):
MBI13_g02376_MAGBIO, MBI05_g32639_MAGBIO, MBI05_g22074_MAGBIO

Component PCID2/Thp1 (1):
MBI01_g09956_MAGBIO

Component DSS1/Sem1 (1):
MBI15_g31119_MAGBIO

MapMan bin: RNA processing > messenger ribonucleoparticle (mRNP) export > TREX-2 mRNP trafficking complex
Identifier: 16.10.2
Parent bin: RNA processing > messenger ribonucleoparticle (mRNP) export
Child terms with annotated genes: RNA processing > messenger ribonucleoparticle (mRNP) export > TREX-2 mRNP trafficking complex > scaffold component GANP/SAC3 (3); RNA processing > messenger ribonucleoparticle (mRNP) export > TREX-2 mRNP trafficking complex > component PCID2/Thp1 (1); RNA processing > messenger ribonucleoparticle (mRNP) export > TREX-2 mRNP trafficking complex > component DSS1/Sem1 (1)
